One subsystem of EMBL GEMs Roseivirga echinicomitans KMM 6058, a genome-scale metabolic model of Roseivirga echinicomitans KMM 6058: 19 reactions and 14 genes.
The model file names no subsystems; reactions are grouped by the subsystem or pathway that their identifiers have in BiGG, VMH, KEGG or MetaCyc, so a group may be only a fragment of its pathway.

1. 3-hydroxyisobutyryl-CoA hydrolase, EC 3.1.2.4
   H2O + (S)-3-Hydroxyisobutyryl-CoA -> CoA + H+ + 3-Hydroxy-2-methylpropanoate  (cytosol)

2. Acetolactate synthase, EC 2.2.1.6
   H+ + 2 Pyruvate -> (S)-2-Acetolactate + CO2  (cytosol)
   Genes: WP_053222006.1 and WP_068413264.1

3. Ketol-acid reductoisomerase (2,3-dihydroxy-3-methylbutanoate), EC 1.1.1.86
   (R)-2,3-Dihydroxy-3-methylbutanoate + NADP+ <-> (S)-2-Acetolactate + H+ + NADPH  (cytosol)

4. Acyl CoA dehydrogenase  isobutyryl CoA, EC 1.3.99.2
   O2 + 2 Isobutyryl-CoA -> 2 H2O + 2 2-Methylprop-2-enoyl-CoA  (cytosol)
   Genes: WP_068410945.1 or WP_068411358.1

5. Dihydroxy-acid dehydratase (2,3-dihydroxy-3-methylbutanoate), EC 4.2.1.9
   (R)-2,3-Dihydroxy-3-methylbutanoate -> 3-Methyl-2-oxobutanoate + H2O  (cytosol)

6. 2-isopropylmalate synthase, EC 2.3.3.13
   3-Methyl-2-oxobutanoate + Acetyl-CoA + H2O -> 3-Carboxy-3-hydroxy-4-methylpentanoate + CoA + H+  (cytosol)
   Genes: WP_068417862.1

7. 2-isopropylmalate hydratase, EC 4.2.1.33
   2-Isopropylmaleate + H2O <-> 3-Carboxy-3-hydroxy-4-methylpentanoate  (cytosol)
   Genes: WP_068417859.1 or (WP_068417855.1 and WP_068417859.1)

8. Valine dehydrogenase, EC 1.4.1.23, 1.4.1.9
   H2O + NAD+ + L-Valine <-> 3-Methyl-2-oxobutanoate + H+ + NADH + Ammonium  (cytosol)
   Genes: WP_068416485.1

9. Valine transaminase, EC 2.6.1.6
   2-Oxoglutarate + L-Valine <-> 3-Methyl-2-oxobutanoate + L-Glutamate  (cytosol)
   Genes: WP_068413125.1 or WP_068414108.1 or WP_068416254.1

10. Isoleucine transaminase, EC 2.6.1.42
   2-Oxoglutarate + L-Isoleucine <-> (S)-3-Methyl-2-oxopentanoate + L-Glutamate  (cytosol)
   Genes: WP_068413125.1 or WP_068414108.1 or WP_068416254.1

11. Leucine transaminase, EC 2.6.1.67
   2-Oxoglutarate + L-Leucine <-> 4-Methyl-2-oxopentanoate + L-Glutamate  (cytosol)
   Genes: WP_068414108.1 or WP_068416254.1

12. Leucine transaminase (irreversible), EC 2.6.1.67
   4-Methyl-2-oxopentanoate + L-Glutamate -> 2-Oxoglutarate + L-Leucine  (cytosol)
   Genes: WP_068413125.1

13. L leucine dehydrogenase, EC 1.4.1.9
   H2O + L-Leucine + NAD+ <-> 4-Methyl-2-oxopentanoate + H+ + NADH + Ammonium  (cytosol)
   Genes: WP_068416485.1

14. 3-isopropylmalate dehydrogenase, EC 1.1.1.85
   3-Carboxy-2-hydroxy-4-methylpentanoate + NAD+ -> 3-Carboxy-4-methyl-2-oxopentanoate + H+ + NADH  (cytosol)
   Genes: WP_068418543.1

15. 2-Oxo-4-methyl-3-carboxypentanoate decarboxylation, EC 1.1.1.85
   3-Carboxy-4-methyl-2-oxopentanoate + H+ -> 4-Methyl-2-oxopentanoate + CO2  (cytosol)
   Genes: none (spontaneous)

16. 3-isopropylmalate dehydratase, EC 4.2.1.33
   3-Carboxy-2-hydroxy-4-methylpentanoate <-> 2-Isopropylmaleate + H2O  (cytosol)
   Genes: WP_068417859.1 or (WP_068417855.1 and WP_068417859.1)

17. L-threonine deaminase, EC 4.3.1.19
   L-Threonine -> 2-Oxobutanoate + Ammonium  (cytosol)
   Genes: WP_068410739.1 or WP_068413133.1

18. 2-aceto-2-hydroxybutanoate synthase, EC 2.2.1.6
   2-Oxobutanoate + H+ + Pyruvate -> (S)-2-Aceto-2-hydroxybutanoate + CO2  (cytosol)
   Genes: WP_053222006.1 and WP_068413264.1

19. Ketol-acid reductoisomerase (2-Acetolactate), EC 1.1.1.86
   (S)-2-Aceto-2-hydroxybutanoate + H+ + NADPH <-> (R)-2,3-Dihydroxy-3-methylpentanoate + NADP+  (cytosol)

Genes: WP_053222006.1, WP_068413264.1, WP_068410945.1, WP_068411358.1, WP_068413125.1, WP_068414108.1, WP_068416254.1, WP_068418543.1, WP_068417859.1, WP_068417855.1, WP_068417862.1, WP_068416485.1, WP_068410739.1, WP_068413133.1

Subsystem: Valine, leucine, and isoleucine metabolism